A KEGG organism pathway
Organism: Pediococcus siamensis (Prokaryotes > Bacteria > Bacilli > Pediococcus)
Derived from the reference map by orthology, which does not show that the pathway is active here.
Only part of this genome's gene assignments is listed here.

Genes:
* rplJ (ACLJJ6_07595): large subunit ribosomal protein L10 [K02864]
* rplK (ACLJJ6_07605): large subunit ribosomal protein L11 [K02867]
* rplN (ACLJJ6_06730): large subunit ribosomal protein L14 [K02874]
* rplO (ACLJJ6_06685): large subunit ribosomal protein L15 [K02876]
* rplP (ACLJJ6_06745): large subunit ribosomal protein L16 [K02878]
* rplR (ACLJJ6_06700): large subunit ribosomal protein L18 [K02881]
* rplT (ACLJJ6_05790): large subunit ribosomal protein L20 [K02887]
* rplU (ACLJJ6_05540): large subunit ribosomal protein L21 [K02888]
* rplW (ACLJJ6_06770): large subunit ribosomal protein L23 [K02892]
* rplX (ACLJJ6_06725): large subunit ribosomal protein L24 [K02895]
* rpmA (ACLJJ6_05530): large subunit ribosomal protein L27 [K02899]
* rpmB (ACLJJ6_05390): large subunit ribosomal protein L28 [K02902]
* rpmC (ACLJJ6_06740): large subunit ribosomal protein L29 [K02904]
* rplC (ACLJJ6_06780): large subunit ribosomal protein L3 [K02906]
* rpmD (ACLJJ6_06690): large subunit ribosomal protein L30 [K02907]
* rpmG (ACLJJ6_05645): large subunit ribosomal protein L33 [K02913]
* rpmG (ACLJJ6_07620): large subunit ribosomal protein L33 [K02913]
* rpmG (ACLJJ6_10890): large subunit ribosomal protein L33 [K02913]
* rpmH (ACLJJ6_10095): large subunit ribosomal protein L34 [K02914]
* rpmJ (ACLJJ6_06665): large subunit ribosomal protein L36 [K02919]
* rplE (ACLJJ6_06720): large subunit ribosomal protein L5 [K02931]
* rplL (ACLJJ6_07590): large subunit ribosomal protein L7/L12 [K02935]
* rplI (ACLJJ6_10205): large subunit ribosomal protein L9 [K02939]
* rpsA (ACLJJ6_04680): small subunit ribosomal protein S1 [K02945]
* rpsK (ACLJJ6_06655): 30S ribosomal protein S11 [K02948]
* rpsL (ACLJJ6_06810): small subunit ribosomal protein S12 [K02950]
* rpsM (ACLJJ6_06660): small subunit ribosomal protein S13 [K02952]
* rpsP (ACLJJ6_05175): small subunit ribosomal protein S16 [K02959]
* rpsQ (ACLJJ6_06735): small subunit ribosomal protein S17 [K02961]
* rpsR (ACLJJ6_10145): small subunit ribosomal protein S18 [K02963]
* rpsS (ACLJJ6_06760): small subunit ribosomal protein S19 [K02965]
* rpsB (ACLJJ6_04240): small subunit ribosomal protein S2 [K02967]
* rpsU (ACLJJ6_04530): small subunit ribosomal protein S21 [K02970]
* rpsC (ACLJJ6_06750): small subunit ribosomal protein S3 [K02982]
* rpsD (ACLJJ6_03165): small subunit ribosomal protein S4 [K02986]
* rpsE (ACLJJ6_06695): small subunit ribosomal protein S5 [K02988]
* rpsF (ACLJJ6_10135): small subunit ribosomal protein S6 [K02990]
* rpsG (ACLJJ6_06805): small subunit ribosomal protein S7 [K02992]
* rpsH (ACLJJ6_06710): small subunit ribosomal protein S8 [K02994]
* rpsI (ACLJJ6_06610): small subunit ribosomal protein S9 [K02996]

The pathway described above: Ribosome - Pediococcus siamensis
KEGG pathway psis03010
Class: Genetic Information Processing > Translation
